RNA processing > mRNA silencing
Lolium perenne, MapMan bin assignment (PLAZA 5.0)

Identifier: 16.9
Parent bin: RNA processing
Child terms with annotated genes: RNA processing > mRNA silencing > transacting siRNA pathway (5); RNA processing > mRNA silencing > miRNA pathway (26); RNA processing > mRNA silencing > miRNA/siRNA methyltransferase (HEN1) (1)

RNA processing > mRNA silencing > transacting siRNA pathway (5):
V3.Lp_chr3_0G13164, V3.Lp_chr3_0G11998, V3.Lp_chr1_0G13170, V3.Lp_chr6_0G12662, V3.Lp_chr4_0G3762

RNA processing > mRNA silencing > miRNA pathway (26):
- V3.Lp_chr3_0G20052
- V3.Lp_chr7_0.1G3298
- V3.Lp_chr2_0G19366
- V3.Lp_chr6_0G2896
- V3.Lp_chr7_0.1G2036
- V3.Lp_chr7_0.1G8944
- V3.Lp_chr6_0G13312
- V3.Lp_chr4_0G2876
- V3.Lp_chr7_0.1G10660
- V3.Lp_chr3_0G20048
- V3.Lp_chr6_0G6676
- V3.Lp_chr4_0G14946
- V3.Lp_chr7_0.1G3898
- V3.Lp_chr1_0G6636
- V3.Lp_chr7_0.1G308
- V3.Lp_chr4_0G24904
- V3.Lp_chr6_0G1538
- V3.Lp_chr7_0.1G12544
- V3.Lp_chr3_0G17656
- V3.Lp_chr4_0G12916
- V3.Lp_chr5_0G8882
- V3.Lp_chr7_0.1G12570
- V3.Lp_chr6_0G1530
- V3.Lp_chr3_0G20058
- V3.Lp_chr3_0G11644
- V3.Lp_chr4_0G27654

RNA processing > mRNA silencing > miRNA/siRNA methyltransferase (HEN1) (1):
- V3.Lp_chr2_0G11634
